Organism: Candidatus Methylopumilus planktonicus. Proteins placed by automatic annotation (unreviewed entries).

Sub-pathway: pyridoxine 5'-phosphate from D-erythrose 4-phosphate
Step 3 of 5: phosphoserine transaminase (EC 2.6.1.52). Genes: serC (BN1208_0716, A0A0D6EVE9)
  O-phospho-L-serine + 2-oxoglutarate = 3-phosphooxypyruvate + L-glutamate [RHEA:14329]
  4-(phosphooxy)-L-threonine + 2-oxoglutarate = (R)-3-hydroxy-2-oxo-4-phosphooxybutanoate + L-glutamate [RHEA:16573]
Step 5 of 5: pyridoxine 5'-phosphate synthase (EC 2.6.99.2). Genes: pdxJ (BN1208_0986, A0A0D6EW78)
  3-amino-2-oxopropyl phosphate + 1-deoxy-D-xylulose 5-phosphate = pyridoxine 5'-phosphate + phosphate + 2 H2O + H(+) [RHEA:15265]

Pathway: pyridoxine 5'-phosphate biosynthesis (cofactor biosynthesis) in Candidatus Methylopumilus planktonicus.
